Terpenoid backbone biosynthesis - Marinomonas posidonica
KEGG pathway mpc00900
Organism: Marinomonas posidonica (Prokaryotes > Bacteria > other Gammaproteobacteria > Marinomonas)
Projected from a reference pathway through KEGG orthologs, so not all of it need apply to this organism.
Only part of this genome's gene assignments is listed here.
Class: Metabolism > Metabolism of terpenoids and polyketides

## C10-C20 isoprenoid biosynthesis, bacteria (module M00364, partly present)
1) Dimethylallyl diphosphate + Isopentenyl diphosphate => Geranyl diphosphate. Dimethylallyl diphosphate + Isopentenyl diphosphate <=> Diphosphate + Geranyl diphosphate (R01658, EC 2.5.1.1). Catalysed by geranylgeranyl diphosphate synthase, type II: Mar181_2707.
2) Geranyl diphosphate + Isopentenyl diphosphate => trans,trans-Farnesyl diphosphate. Geranyl diphosphate + Isopentenyl diphosphate <=> Diphosphate + trans,trans-Farnesyl diphosphate (R02003, EC 2.5.1.10). Catalysed by geranylgeranyl diphosphate synthase, type II: Mar181_2707.
3) trans,trans-Farnesyl diphosphate + Isopentenyl diphosphate => Geranylgeranyl diphosphate. trans,trans-Farnesyl diphosphate + Isopentenyl diphosphate <=> Diphosphate + Geranylgeranyl diphosphate (R02061, EC 2.5.1.29). Catalysed by geranylgeranyl diphosphate synthase, type II: Mar181_2707.

## Further reactions
  Acetyl-CoA <=> Acetoacetyl-CoA. 2 Acetyl-CoA <=> CoA + Acetoacetyl-CoA (R00238, EC 2.3.1.9). Catalysed by acetyl-CoA C-acetyltransferase: Mar181_1011.
  D-Glyceraldehyde 3-phosphate + Pyruvate <=> 1-Deoxy-D-xylulose 5-phosphate. Pyruvate + D-Glyceraldehyde 3-phosphate <=> 1-Deoxy-D-xylulose 5-phosphate + CO2 (R05636, EC 2.2.1.7). Catalysed by 1-deoxy-D-xylulose-5-phosphate synthase: Mar181_2708.
  2-Phospho-4-(cytidine 5'-diphospho)-2-C-methyl-D-erythritol => 2-C-Methyl-D-erythritol 2,4-cyclodiphosphate. 2-Phospho-4-(cytidine 5'-diphospho)-2-C-methyl-D-erythritol <=> 2-C-Methyl-D-erythritol 2,4-cyclodiphosphate + CMP (R05637, EC 4.6.1.12). Catalysed by 2-C-methyl-D-erythritol 2,4-cyclodiphosphate synthase: Mar181_2603.
